Enterobacterial common antigen biosynthesis in [Pantoea] beijingensis

Class: Bacterial outer membrane biogenesis. Proteins placed by automatic annotation (unreviewed entries).

Member: dTDP-4-amino-4,6-dideoxygalactose transaminase (EC 2.6.1.59). Genes: wecE (ED28_06450, A0A443IFE0)
  dTDP-4-amino-4,6-dideoxy-alpha-D-galactose + 2-oxoglutarate = dTDP-4-dehydro-6-deoxy-alpha-D-glucose + L-glutamate [RHEA:10368]
Member: UDP-N-acetylglucosamine 2-epimerase (non-hydrolyzing) (EC 5.1.3.14). Genes: wecB (ED28_06475, A0A443IFC5)
  UDP-N-acetyl-alpha-D-glucosamine = UDP-N-acetyl-alpha-D-mannosamine [RHEA:17213]
Member: UDP-N-acetyl-D-mannosamine dehydrogenase (EC 1.1.1.336). Genes: wecC (ED28_06470, A0A443IFE4)
  UDP-N-acetyl-alpha-D-mannosamine + 2 NAD(+) + H2O = UDP-N-acetyl-alpha-D-mannosaminouronate + 2 NADH + 3 H(+) [RHEA:25780]
Member: UDP-N-acetylglucosamine--undecaprenyl-phosphate N-acetylglucosaminephosphotransferase (EC 2.7.8.33). Genes: wecA (ED28_06485, A0A443IFD4)
  di-trans,octa-cis-undecaprenyl phosphate + UDP-N-acetyl-alpha-D-glucosamine = N-acetyl-alpha-D-glucosaminyl-di-trans,octa-cis-undecaprenyl diphosphate + UMP [RHEA:28090]
Member: lipopolysaccharide N-acetylmannosaminouronosyltransferase (EC 2.4.1.180). Genes: wecG (ED28_06430, A0A443IFB9)
  UDP-N-acetyl-alpha-D-mannosaminouronate + N-acetyl-alpha-D-glucosaminyl-di-trans,octa-cis-undecaprenyl diphosphate = beta-D-ManNAcA-(1->4)-alpha-D-GlcNAc-di-trans,octa-cis-undecaprenyl diphosphate + UDP + H(+) [RHEA:28366]
Member: TDP-N-acetylfucosamine:lipid II N-acetylfucosaminyltransferase (EC 2.4.1.325). Genes: wecF (ED28_06440, A0A443IFD7)
  beta-D-ManNAcA-(1->4)-alpha-D-GlcNAc-di-trans,octa-cis-undecaprenyl diphosphate + dTDP-4-acetamido-4,6-dideoxy-alpha-D-galactose = alpha-D-FucNAc4-(1->4)-beta-D-ManNAcA-(1->4)-D-GlcNAc-undecaprenyl diphosphate + dTDP + H(+) [RHEA:28759]
Member: dTDP-4-amino-4,6-dideoxy-D-galactose acyltransferase (EC 2.3.1.210). Genes: wecD (ED28_06455, A0A443IFC7)
  dTDP-4-amino-4,6-dideoxy-alpha-D-galactose + acetyl-CoA = dTDP-4-acetamido-4,6-dideoxy-alpha-D-galactose + CoA + H(+) [RHEA:34443]
Other members. Genes: wzxE (ED28_06445, A0A443IFB8), wzyE (ED28_06435, A0A443IFC4), wzzE (ED28_06480, A0A443IFC9), wecH (ED28_03175, A0A443IGX3)
